A KEGG organism pathway
Organism: Phascolarctos cinereus (koala) (Eukaryotes > Animals > Mammals > other Metatheria)
Projected from a reference pathway through KEGG orthologs, so not all of it need apply to this organism.

Reaction sequence 1 (genes listed for only part of it)
Step 1: L-Aspartate => Iminoaspartate. L-Aspartate + NAD+ <=> Iminoaspartate + NADH + H+ (R07410, EC 1.4.1.21). Catalysed by aspartate dehydrogenase: ASPDH (110197917). Alternatively: L-Aspartate + NADP+ <=> Iminoaspartate + NADPH + H+ (R07407, EC 1.4.1.21). Catalysed by aspartate dehydrogenase: ASPDH.
Step 2: Iminoaspartate => Quinolinate. Reaction R04292. No gene is listed for this step.
Step 3: Quinolinate => Nicotinate D-ribonucleotide. Nicotinate D-ribonucleotide + Diphosphate + CO2 <=> Quinolinate + 5-Phospho-alpha-D-ribose 1-diphosphate (R03348, EC 2.4.2.19). Catalysed by nicotinate-nucleotide pyrophosphorylase (carboxylating): QPRT (110223136).
Step 4: Nicotinate D-ribonucleotide <=> Deamino-NAD+. ATP + Nicotinate D-ribonucleotide <=> Diphosphate + Deamino-NAD+ (R03005, EC 2.7.7.1, 2.7.7.18). Catalysed by nicotinamide mononucleotide adenylyltransferase: NMNAT3 (110208222), NMNAT2 (110206844), NMNAT1 (110199392).
Step 5: Deamino-NAD+ => NAD+. ATP + Deamino-NAD+ + L-Glutamine + H2O <=> AMP + Diphosphate + NAD+ + L-Glutamate (R00257, EC 6.3.5.1). Catalysed by NAD+ synthase (glutamine-hydrolysing): NADSYN1 (110197174).

Further reactions
Nicotinate D-ribonucleotide <=> Nicotinate. Nicotinate D-ribonucleotide + Diphosphate + ADP + Orthophosphate <=> Nicotinate + 5-Phospho-alpha-D-ribose 1-diphosphate + ATP + H2O + H+ (R01724, EC 6.3.4.21). Catalysed by nicotinate phosphoribosyltransferase: NAPRT (110214408).
Nicotinate D-ribonucleotide => Nicotinate D-ribonucleoside. Nicotinate D-ribonucleotide + H2O <=> Nicotinate D-ribonucleoside + Orthophosphate (R03346, EC 3.1.3.5). Catalysed by 5'-nucleotidase: NT5C1B (110194859), NT5C1A (110206313), NT5C (110219383), NT5M (110194810), LOC110197162 (110197162), LOC110222359 (110222359), NT5C2 (110195036), NT5DC4 (110192529); 5'-nucleotidase: NT5E (110200896).
Nicotinate D-ribonucleoside <=> Nicotinate. Nicotinate D-ribonucleoside + Orthophosphate <=> Nicotinate + alpha-D-Ribose 1-phosphate + H+ (R02295, EC 2.4.2.1). Catalysed by purine-nucleoside phosphorylase: PNP (110217712).
Nicotinate D-ribonucleoside => Nicotinate D-ribonucleotide. Nicotinate D-ribonucleotide + ADP <=> Nicotinate D-ribonucleoside + ATP (R03347, EC 2.7.1.173). Catalysed by nicotinamide/nicotinate riboside kinase: NMRK1 (110223150), NMRK2 (110197473).
Deamino-NAD+ => Nicotinate D-ribonucleotide. Deamino-NAD+ + H2O <=> AMP + Nicotinate D-ribonucleotide (R03004, EC 3.6.1.22, 3.6.1.9). Catalysed by ectonucleotide pyrophosphatase/phosphodiesterase family member 1/3: ENPP3 (110208874), ENPP1 (110208877); NAD+ diphosphatase: NUDT12 (110199222), NUDT13 (110221482).
NAD+ => Nicotinamide. NAD+ + H2O <=> Nicotinamide + ADP-ribose (R00102, EC 3.2.2.6). Catalysed by ADP-ribosyl cyclase 1: CD38 (110212844); ADP-ribosyl cyclase 2: BST1 (110212831); NAD(+) hydrolase SARM1: SARM1 (110192262).
Nicotinamide => 1-Methylnicotinamide. S-Adenosyl-L-methionine + Nicotinamide + H+ <=> S-Adenosyl-L-homocysteine + 1-Methylnicotinamide (R01269, EC 2.1.1.1). Catalysed by nicotinamide N-methyltransferase: 110210659.
1-Methylnicotinamide => N1-Methyl-4-pyridone-5-carboxamide. 1-Methylnicotinamide + Oxygen + H2O <=> N1-Methyl-4-pyridone-5-carboxamide + Hydrogen peroxide + H+ (R04085, EC 1.2.3.1). Catalysed by aldehyde oxidase: LOC110207269 (110207269), AOX1 (110207271), LOC110197327 (110197327).
1-Methylnicotinamide => N1-Methyl-2-pyridone-5-carboxamide. 1-Methylnicotinamide + Oxygen + H2O <=> N1-Methyl-2-pyridone-5-carboxamide + Hydrogen peroxide + H+ (R08408, EC 1.2.3.1). Catalysed by aldehyde oxidase: LOC110207269, AOX1, LOC110197327.
NAD+ => Nicotinamide D-ribonucleotide. NAD+ + H2O <=> AMP + Nicotinamide D-ribonucleotide (R00103, EC 3.6.1.22, 3.6.1.9). Catalysed by ectonucleotide pyrophosphatase/phosphodiesterase family member 1/3: ENPP3, ENPP1; NAD+ diphosphatase: NUDT12, NUDT13.
Nicotinamide D-ribonucleotide <=> NAD+. ATP + Nicotinamide D-ribonucleotide <=> Diphosphate + NAD+ (R00137, EC 2.7.7.1, 2.7.7.18). Catalysed by nicotinamide mononucleotide adenylyltransferase: NMNAT3, NMNAT2, NMNAT1.
NAD+ => NADP+. ATP + NAD+ <=> ADP + NADP+ (R00104, EC 2.7.1.23). Catalysed by NAD+ kinase: NADK2 (110214792), NADK (110200612).
NADP+ => Nicotinamide. NADP+ + Nicotinate <=> Nicotinamide + Nicotinic acid adenine dinucleotide phosphate (R00119, EC 2.4.99.20). Catalysed by ADP-ribosyl cyclase 1: CD38; ADP-ribosyl cyclase 2: BST1.
NAD+ => Nicotinamide. NAD+ + Histone N6-acetyl-L-lysine + H2O <=> Nicotinamide + Histone-L-lysine + O-Acetyl-ADP-ribose + H+ (R10633, EC 2.3.1.286). Catalysed by NAD-dependent protein deacetylase sirtuin 1: SIRT1 (110216385); NAD-dependent protein deacetylase sirtuin 2: SIRT2 (110202303); NAD-dependent protein deacetylase sirtuin 3: SIRT3 (110203709); NAD-dependent protein deacetylase/lipoamidase sirtuin 4: SIRT4 (110222838); NAD-dependent protein deacetylase sirtuin 5: SIRT5 (110208679); NAD-dependent protein deacetylase sirtuin 6: SIRT6 (110197475); NAD-dependent protein deacetylase sirtuin 7: SIRT7 (110218300).
NAD+ => Nicotinamide. NAD+ + Protein N6-acetyl-L-lysine + H2O <=> Nicotinamide + Protein lysine + O-Acetyl-ADP-ribose + H+ (R10634, EC 2.3.1.286). Catalysed by NAD-dependent protein deacetylase sirtuin 1: SIRT1; NAD-dependent protein deacetylase sirtuin 2: SIRT2; NAD-dependent protein deacetylase sirtuin 3: SIRT3; NAD-dependent protein deacetylase/lipoamidase sirtuin 4: SIRT4; NAD-dependent protein deacetylase sirtuin 5: SIRT5; NAD-dependent protein deacetylase sirtuin 6: SIRT6; NAD-dependent protein deacetylase sirtuin 7: SIRT7.
NAD+ <=> NADP+. NADPH + NAD+ + H+ <=> NADP+ + NADH + H+ (R13176, EC 7.1.1.1). Catalysed by proton-translocating NAD(P)+ transhydrogenase: NNT (110215299).
Nicotinamide D-ribonucleotide <=> Nicotinamide. Nicotinamide D-ribonucleotide + Diphosphate <=> Nicotinamide + 5-Phospho-alpha-D-ribose 1-diphosphate (R01271, EC 2.4.2.12). Catalysed by nicotinamide phosphoribosyltransferase: NAMPT (110207002).
Nicotinamide D-ribonucleotide => Nicotinamide-beta-riboside. Nicotinamide D-ribonucleotide + H2O <=> Nicotinamide-beta-riboside + Orthophosphate (R02323, EC 3.1.3.5). Catalysed by 5'-nucleotidase: NT5C1B, NT5C1A, NT5C, NT5M, LOC110197162, LOC110222359, NT5C2, NT5DC4; 5'-nucleotidase: NT5E.
Nicotinamide-beta-riboside <=> Nicotinamide. Nicotinamide-beta-riboside + Orthophosphate <=> Nicotinamide + alpha-D-Ribose 1-phosphate (R02294, EC 2.4.2.1). Catalysed by purine-nucleoside phosphorylase: PNP.
Nicotinamide-beta-riboside => Nicotinamide D-ribonucleotide. ATP + Nicotinamide-beta-riboside <=> ADP + Nicotinamide D-ribonucleotide (R02324, EC 2.7.1.22). Catalysed by nicotinamide/nicotinate riboside kinase: NMRK1, NMRK2.

Compounds on the reference map, across all species
NAD+; NADP+; Pyruvate; Succinate; L-Aspartate; Glycerone phosphate; Fumarate; Nicotinamide; Propanoate; Succinate semialdehyde; Nicotinate; 4-Aminobutanoate; Nicotinamide D-ribonucleotide; Nicotine; Deamino-NAD+; 2,3-Dimethylmaleate; 6-Hydroxynicotinate; (S)-6-Hydroxynicotine; 2,5-Dihydroxypyridine; Nicotinate D-ribonucleotide; 6-Hydroxypseudooxynicotine; Maleic acid; Maleamate; Methylitaconate; 1-Methylnicotinamide; 2-Methyleneglutarate; (R)-6-Hydroxynicotine; 2,6-Dihydroxypyridine; Nicotinamide-beta-riboside; 2,3,6-Trihydroxypyridine; (2R,3S)-2,3-Dimethylmalate; Quinolinate; 6-Oxo-1,4,5,6-tetrahydronicotinate; Nicotinurate; Iminoaspartate; Nicotinate D-ribonucleoside; N1-Methyl-2-pyridone-5-carboxamide; N1-Methyl-4-pyridone-5-carboxamide; 1-Methylpyrrolinium; 2,6-Dihydroxynicotinate; 2,6-Dihydroxypseudooxynicotine; 4-Methylaminobutyrate; 2,6-Dihydroxy-N-methylmyosmine; Blue pigment; 2-Formylglutarate; (R)-Nicotine; (S)-2-(Hydroxymethyl)glutarate; N-Formylmaleamic acid; 4-Oxo-1-(3-pyridyl)-1-butanone; 3-Succinoylpyridine; 6-Hydroxy-3-succinoylpyridine; Pseudooxynicotine; 3,3'-Bipyridine-2,2',5,5',6,6'-hexol; 5-(N-Methyl-4,5-dihydro-1H-pyrrol-2-yl)pyridin-2-ol; N-Methylmyosmine

The pathway described above: Nicotinate and nicotinamide metabolism - Phascolarctos cinereus (koala)
KEGG pathway pcw00760
Class: Metabolism > Metabolism of cofactors and vitamins

Modules complete in this genome
NAD biosynthesis, tryptophan => quinolinate => NAD (M00912)

Related pathways
Citrate cycle (TCA cycle); Alanine, aspartate and glutamate metabolism; Tryptophan metabolism; Pyruvate metabolism
